Organism: Crusticorallina adhaerens. Proteins placed by automatic annotation (unreviewed entries).

Member: cytochrome-c oxidase (EC 7.1.1.9). Genes: COI (A0A1B1W4C2)
  4 Fe(II)-[cytochrome c] + O2 + 8 H(+)(in) = 4 Fe(III)-[cytochrome c] + 2 H2O + 4 H(+)(out) [RHEA:11436]

Pathway: oxidative phosphorylation (energy metabolism) in Crusticorallina adhaerens.
